Heme O biosynthesis in Saccharothrix syringae

Class: Porphyrin-containing compound metabolism. Proteins placed by automatic annotation (unreviewed entries).

Sub-pathway: heme O from protoheme
Step 1 of 1: heme o synthase (EC 2.5.1.141). Genes: ctaB (EKG83_35655, A0A5Q0H704)
  heme b + (2E,6E)-farnesyl diphosphate + H2O = Fe(II)-heme o + diphosphate [RHEA:28070]
